One subsystem of AGORA2 Achromobacter insuavis AXX A, a genome-scale metabolic model of Achromobacter insuavis AXX A, version 2.01: 7 reactions and 14 genes.

reaction | equation | compartment | EC | gene rule | PMID
Adenosine phosphosulfate reductase (Menaquinol) | Menaquinol 8 + Phosphoadenosine phosphosulfate => 2 H+ + Menaquinone 8 + adenosine 3,5-bismonophosphate(4-) + Sulfite | cytosol | 1.8.4.8 | 1003200.3.3619_12.peg | -
sulfite reductase (NADPH2) | 5 H+ + 3 NADPH + Sulfite => 3 H2O + Hydrogen sulfide + 3 NADP+ | cytosol | 1.8.1.2 | 1003200.3.1036_15.peg or 1003200.3.1589_14.peg | -
Sulfate adenyltransferase | ATP + GTP + H2O + sulfate => 5-adenylyl sulfate(2-) + GDP + phosphate + Diphosphate | cytosol | 2.7.7.4 | Achromobacter_insuavis_AXX_A__.RAST.CDS.3695 and Achromobacter_insuavis_AXX_A__.RAST.CDS.3696 | -
Taurine dioxygenase | 2-Oxoglutarate + O2 + Taurine => Aminoacetaldehyde + CO2 + H+ + Sulfite + Succinate | cytosol | 1.14.11.17 | Achromobacter_insuavis_AXX_A__.RAST.CDS.3107 or Achromobacter_insuavis_AXX_A__.RAST.CDS.2107 | -
FMN-dependent monooxygenase taurine | Reduced FMN + O2 + Taurine => Aminoacetaldehyde + FMN + H2O + H+ + Sulfite | cytosol | - | Achromobacter_insuavis_AXX_A__.RAST.CDS.2466 | -
AMP,sulfite:thioredoxin-disulfide oxidoreductase(adenosine-5-phosphosulfate-forming) | H2O + Phosphoadenosine phosphosulfate + Reduced thioredoxin => AMP + 2 H+ + phosphate + Sulfite + Oxidized thioredoxin | cytosol | 1.8.4.10 | Achromobacter_insuavis_AXX_A__.RAST.CDS.3694 and Achromobacter_insuavis_AXX_A__.RAST.CDS.3694 | -
Thioredoxin reductase (EC 1.8.1.9) | H+ + NADPH + Oxidized thioredoxin <=> NADP+ + Reduced thioredoxin | cytosol | 1.8.1.9 | Achromobacter_insuavis_AXX_A__.RAST.CDS.3279 or Achromobacter_insuavis_AXX_A__.RAST.CDS.2513 or Achromobacter_insuavis_AXX_A__.RAST.CDS.4648 or Achromobacter_insuavis_AXX_A__.RAST.CDS.4740 or Achromobacter_insuavis_AXX_A__.RAST.CDS.1442 | -

Subsystem: Sulfur metabolism